L-histidine degradation into L-glutamate in Xylanibacter rarus

Class: Amino-acid degradation. Proteins placed by automatic annotation (unreviewed entries).

Sub-pathway: N-formimidoyl-L-glutamate from L-histidine
Step 1 of 3: histidine ammonia-lyase (EC 4.3.1.3). Genes: ACU52_13990 (A0A8E1UPE8)
  L-histidine = trans-urocanate + NH4(+) [RHEA:21232]
Step 2 of 3: urocanate hydratase (EC 4.2.1.49). Genes: ACU52_13985 (A0A8E1UQ05)
  4-imidazolone-5-propanoate = trans-urocanate + H2O [RHEA:13101]
Step 3 of 3: imidazolonepropionase (EC 3.5.2.7). Genes: ACU52_13995 (A0A8E1UPN8)
  4-imidazolone-5-propanoate + H2O = N-formimidoyl-L-glutamate [RHEA:23660]

Not placed at a step:
Other members. Genes: ACU52_13980 (A0A8E1QVK8)
